IMP biosynthesis via salvage pathway in Acinetobacter shaoyimingii

Class: Purine metabolism. Proteins placed by automatic annotation (unreviewed entries).

Sub-pathway: IMP from hypoxanthine
Step 1 of 1: hypoxanthine phosphoribosyltransferase (EC 2.4.2.8). Genes: hpt (G8E00_00065, A0A6G8RRW9)
  IMP + diphosphate = hypoxanthine + 5-phospho-alpha-D-ribose 1-diphosphate [RHEA:17973]
  GMP + diphosphate = guanine + 5-phospho-alpha-D-ribose 1-diphosphate [RHEA:25424]
